# Photosynthesis > photophosphorylation > cytochrome b6/f complex > assembly > assembly factor (HCF222)

Organism: Magnolia biondii
Source: MapMan bin assignment (PLAZA 5.0)

Genes assigned to this bin (2):
- MBI16_g22331_MAGBIO
- MBI16_g39931_MAGBIO

Identifier: 1.1.2.9.4
Parent bin: Photosynthesis > photophosphorylation > cytochrome b6/f complex > assembly
